Fructose and mannose metabolism - Gleimia hominis
KEGG pathway ghm00051
Organism: Gleimia hominis (Prokaryotes > Bacteria > Actinomycetota > Gleimia)
Genes are placed on KEGG's reference pathway by orthology. The organism may not use every step.
Class: Metabolism > Carbohydrate metabolism

[GDP-Man biosynthesis, Fru-6P => GDP-Man (module M01000, complete in this genome)]
Step 1: D-Fructose 6-phosphate <=> D-Mannose 6-phosphate. D-Mannose 6-phosphate <=> D-Fructose 6-phosphate (R00772, EC 5.3.1.8). Catalysed by mannose-6-phosphate isomerase: manA (CJ187_004825).
Step 2: D-Mannose 6-phosphate <=> D-Mannose 1-phosphate (R01818, EC 5.4.2.8). Catalysed by phosphomannomutase: CJ187_001120.
Step 3: D-Mannose 1-phosphate => GDP-mannose. GTP + D-Mannose 1-phosphate <=> Diphosphate + GDP-mannose (R00885, EC 2.7.7.13). Catalysed by mannose-1-phosphate guanylyltransferase: CJ187_001080.

[Further reactions]
* D-Fructose => D-Fructose 6-phosphate. ATP + D-Fructose <=> ADP + D-Fructose 6-phosphate (R00760, EC 2.7.1.4). Catalysed by fructokinase: CJ187_009340.
* D-Fructose 6-phosphate <=> D-Fructose 1,6-bisphosphate. Diphosphate + D-Fructose 6-phosphate <=> Orthophosphate + D-Fructose 1,6-bisphosphate (R00764, EC 2.7.1.90). Catalysed by diphosphate-dependent phosphofructokinase: CJ187_003715.
* D-Fructose 1,6-bisphosphate <=> D-Glyceraldehyde 3-phosphate. D-Fructose 1,6-bisphosphate <=> Glycerone phosphate + D-Glyceraldehyde 3-phosphate (R01068, EC 4.1.2.13). Catalysed by fructose-bisphosphate aldolase, class II: CJ187_002535, fbaA (CJ187_009265).
* D-Glyceraldehyde 3-phosphate <=> Glycerone phosphate (R01015, EC 5.3.1.1). Catalysed by triosephosphate isomerase (TIM): tpiA (CJ187_002950).
* D-Fructose 1-phosphate <=> Glycerone phosphate + D-Glyceraldehyde (R02568, EC 4.1.2.13). Catalysed by fructose-bisphosphate aldolase, class II: CJ187_002535, fbaA.
* D-Sorbitol <=> D-Fructose. D-Sorbitol + NAD+ <=> D-Fructose + NADH + H+ (R00875, EC 1.1.1.14). Catalysed by L-iditol 2-dehydrogenase: CJ187_005780.
* alpha-D-Glucose <=> D-Fructose (R00878, EC 5.3.1.5). Catalysed by xylose isomerase: xylA (CJ187_006250).
* D-Allose 6-phosphate <=> D-Allulose 6-phosphate (R09030, EC 5.3.1.6). Catalysed by ribose 5-phosphate isomerase B: CJ187_000090, CJ187_001760.

[Modules complete in this genome]
* GDP-Man biosynthesis, Fru-6P => GDP-Man (M01000)
